One subsystem of AGORA2 Propionibacterium freudenreichii ERR2221306, a genome-scale metabolic model of Propionibacterium freudenreichii ERR2221306, version 2.01: 15 reactions and 12 genes.
Reactions are grouped by the subsystem they have in other AGORA2 strains.

reaction | equation | compartment | EC | gene rule | PMID
L-aspartate oxidase | L-aspartate + H2O + O2 -> Hydrogen peroxide + Ammonium + Oxaloacetate | cytoplasm | 1.4.3.16 | ERR2221306.contigs.RAST.CDS.423 or ERR2221306.contigs.RAST.CDS.752 | -
L-aspartate oxidase | L-aspartate + Fumarate -> H+ + Iminoaspartate + Succinate | cytoplasm | 1.4.3.16 | - | -
quinolinate synthase | Dihydroxyacetone phosphate + Iminoaspartate -> 2 H2O + phosphate + quinolinate(2-) | cytoplasm | 4.1.99.- | ERR2221306.contigs.RAST.CDS.424 | -
Nicotinate-Nucleotide Diphosphorylase (Carboxylating) | 2 H+ + 5-Phospho-alpha-D-ribose 1-diphosphate + quinolinate(2-) -> CO2 + Nicotinate D-ribonucleotide + Diphosphate | cytoplasm | 2.4.2.19 | ERR2221306.contigs.RAST.CDS.422 | -
Nicotinate-Nucleotide Adenylyltransferase | ATP + H+ + Nicotinate D-ribonucleotide -> Deamino-NAD+ + Diphosphate | cytoplasm | 2.7.7.1, 2.7.7.18 | ERR2221306.contigs.RAST.CDS.556 | -
NAD synthase (nh3) | ATP + Deamino-NAD+ + Ammonium -> AMP + H+ + NAD+ + Diphosphate | cytoplasm | 6.3.1.5, 6.3.5.1 | ERR2221306.contigs.RAST.CDS.1597 | -
NAD Synthase (Glutamine-Hydrolysing) | ATP + Deamino-NAD+ + L-glutamine + H2O -> AMP + L-glutamate + H+ + NAD+ + Diphosphate | cytoplasm | 6.3.5.1 | ERR2221306.contigs.RAST.CDS.1597 | -
Nicotinate-nucleotide dimethylbenzimidazole phosphoribosyltransferase | 5,6-Dimethylbenzimidazole + Nicotinate D-ribonucleotide -> N1-(5-Phospho-alpha-D-ribosyl)-5,6-dimethylbenzimidazole + H+ + Nicotinate | cytoplasm | 2.4.2.21 | ERR2221306.contigs.RAST.CDS.1466 | -
NAPRTase | H+ + Nicotinate + 5-Phospho-alpha-D-ribose 1-diphosphate -> Nicotinate D-ribonucleotide + Diphosphate | cytoplasm | 2.4.2.11 | ERR2221306.contigs.RAST.CDS.1403 | -
L-aspartate oxidase | L-aspartate + O2 -> Hydrogen peroxide + H+ + Iminoaspartate | cytoplasm | 1.4.3.16 | ERR2221306.contigs.RAST.CDS.423 or ERR2221306.contigs.RAST.CDS.752 | -
NAD Kinase | ATP + NAD+ -> ADP + H+ + NADP+ | cytoplasm | 2.7.1.23 | ERR2221306.contigs.RAST.CDS.223 | -
NAD kinase (dTTP) | dTTP + NAD+ -> dTDP + H+ + NADP+ | cytoplasm | 2.7.1.23 | ERR2221306.contigs.RAST.CDS.223 | -
nicotinamidase | H2O + Nicotinamide -> Nicotinate + Ammonium | cytoplasm | 3.5.1.19 | ERR2221306.contigs.RAST.CDS.1589 | -
NAD(P) transhydrogenase (B-specific) | NAD+ + NADPH <-> NADH + NADP+ | cytoplasm | 1.6.1.1 | ERR2221306.contigs.RAST.CDS.772 or ERR2221306.contigs.RAST.CDS.773 | -
NAD(P) transhydrogenase | 2 H+ [extracellular] + NADH [cytoplasm] + NADP+ [cytoplasm] -> 2 H+ [cytoplasm] + NAD+ [cytoplasm] + NADPH [cytoplasm] | several | 1.6.1.1 | ERR2221306.contigs.RAST.CDS.772 and ERR2221306.contigs.RAST.CDS.773 | -

Subsystem: NAD metabolism